Organism: Mesorhizobium helmanticense. Proteins placed by automatic annotation (unreviewed entries).

Member: phosphogluconate dehydratase (EC 4.2.1.12). Genes: edd (C9427_06355, A0A2T4J0G0)
  6-phospho-D-gluconate = 2-dehydro-3-deoxy-6-phospho-D-gluconate + H2O [RHEA:17277]

Pathway: Entner-Doudoroff pathway (carbohydrate metabolism) in Mesorhizobium helmanticense.
